Organism: Mus musculus (translated from human by orthology)
Modification: phosphorylation
Evidence: text mining, prediction, high-throughput screens or automatic expansion of pathway diagrams; not curated as such by hand; the effect may be indirect

Proteins and sites reported downstream:
1. Ccne1: Ser385 [PhosphoNetworks]
2. Dnm1l: Ser643 [REACH; PMID 30398976]
3. Gsk3b: Tyr216 [REACH; PMID 21629738]
4. Ikzf3: Ser377 [REACH, Sparser; PMID 29040048]
5. Larp1: Ser824 [PhosphoNetworks]; Thr842 [PhosphoNetworks]
6. Myc: Ser62 [REACH]; Ser277 [PhosphoNetworks]; Ser344 [PhosphoNetworks]
7. Rela: Ser534 [REACH; PMID 29434603]; Ser538 [REACH; PMID 29434603]
8. Smad3: Ser204 [REACH; PMID 23077590]
9. Srsf1: Ser205 [PhosphoNetworks]; Ser227 [PhosphoNetworks]; Ser234 [PhosphoNetworks]; Ser238 [PhosphoNetworks]; Ser242 [PhosphoNetworks]

Upstream protein: Gsk3a
Protein name: Glycogen synthase kinase-3 alpha